Organism: Bipolaris sorokiniana ND90Pr. Proteins placed by automatic annotation (unreviewed entries).

Other members. Genes: COCSADRAFT_172996 (M2R5U7), COCSADRAFT_146473 (M2T058), COCSADRAFT_119286 (M2T4C6), COCSADRAFT_355348 (M2TAK7), COCSADRAFT_136310 (M2TDQ8)

Pathway: L-arabinan degradation (glycan metabolism) in Bipolaris sorokiniana ND90Pr.
